Organism: Lawsonia intracellularis PHE/MN1-00. Proteins placed by automatic annotation (unreviewed entries).

Other members. Genes: LIC029 (Q1MNV2), LIC028 (Q1MNV3)

Pathway: alginate biosynthesis (glycan biosynthesis) in Lawsonia intracellularis PHE/MN1-00.
